Menaquinone biosynthesis in Picrophilus oshimae DSM 9789

Class: Quinol/quinone metabolism. Proteins placed by automatic annotation (unreviewed entries).

Other members. Genes: SAMN02745355_1433 (A0A8G2FXZ6), SAMN02745355_1454 (A0A8G2FY03)
